L-alanine degradation via dehydrogenase pathway in Arthrobacter echini

Class: Amino-acid degradation. Proteins placed by automatic annotation (unreviewed entries).

Sub-pathway: NH(3) and pyruvate from L-alanine
Step 1 of 1: alanine dehydrogenase (EC 1.4.1.1). Genes: ald (E8P82_01570, A0A4S5EAS2), ald (FQ377_03040, A0A5D0XUR0)
  L-alanine + NAD(+) + H2O = pyruvate + NH4(+) + NADH + H(+) [RHEA:18405]
